Hydrogen sulfide biosynthesis in Neobacillus cucumis

Class: Sulfur metabolism. Proteins placed by automatic annotation (unreviewed entries).

Sub-pathway: sulfite from sulfate
Step 1 of 3: sulfate adenylyltransferase (EC 2.7.7.4). Genes: sat (CVD27_05465, A0A2N5HNP1)
  sulfate + ATP + H(+) = adenosine 5'-phosphosulfate + diphosphate [RHEA:18133]
Step 2 of 3: adenylyl-sulfate kinase (EC 2.7.1.25). Genes: cysC (CVD27_26780, A0A2N5H6L4), cysC (CVD27_05460, A0A2N5HNP3)
  adenosine 5'-phosphosulfate + ATP = 3'-phosphoadenylyl sulfate + ADP + H(+) [RHEA:24152]

Sub-pathway: hydrogen sulfide from sulfite (NADPH route)
Step 1 of 1: assimilatory sulfite reductase (NADPH) (EC 1.8.1.2). Genes: cysI (CVD27_05440, A0A2N5HNN7)
  hydrogen sulfide + 3 NADP(+) + 3 H2O = sulfite + 3 NADPH + 4 H(+) [RHEA:13801]
